Glutathione metabolism in Leptospira fluminis

Class: Sulfur metabolism. Proteins placed by automatic annotation (unreviewed entries).

Member: gamma-glutamyltransferase (EC 2.3.2.2); glutathione gamma-glutamate hydrolase (EC 3.4.19.13). Genes: ggt (EHO61_16655, A0A4R9GKM5)
  an N-terminal (5-L-glutamyl)-[peptide] + an alpha-amino acid = 5-L-glutamyl amino acid + an N-terminal L-alpha-aminoacyl-[peptide] [RHEA:23904]
  an S-substituted glutathione + H2O = an S-substituted L-cysteinylglycine + L-glutamate [RHEA:59468]
  glutathione + H2O = L-cysteinylglycine + L-glutamate [RHEA:28807]
